Nutrient uptake > metal homeostasis > copper
Trifolium pratense, MapMan bin assignment (PLAZA 5.0)

Identifier: 25.4.3
Parent bin: Nutrient uptake > metal homeostasis
Child terms with annotated genes: Nutrient uptake > metal homeostasis > copper > regulation (4); Nutrient uptake > metal homeostasis > copper > uptake transport (14)

Nutrient uptake > metal homeostasis > copper > regulation (4):
- TPR.G18032
- TPR.G19138
- TPR.G29126
- TPR.G32716

Nutrient uptake > metal homeostasis > copper > uptake transport (14):
- TPR.G1030
- TPR.G13634
- TPR.G13645
- TPR.G17897
- TPR.G18687
- TPR.G23593
- TPR.G23637
- TPR.G30543
- TPR.G33181
- TPR.G33417
- TPR.G35028
- TPR.G35034
- TPR.G3570
- TPR.G38913
